Lipoprotein biosynthesis (signal peptide cleavage) in Rhodoblastus sphagnicola

Class: Protein modification. Proteins placed by automatic annotation (unreviewed entries).

Other members. Genes: lspA (CCR94_12305, A0A2S6N7E3)
